Carbohydrate-active enzymes of one genome, by CAZy family (locus or protein name [GenBank protein]).
Glycoside Hydrolases (GH) in 10 proteins; GlycosylTransferases (GT) in 27 proteins; Carbohydrate Esterases (CE) in 2 proteins; Carbohydrate-Binding Modules (CBM) in 4 proteins

GH3 (1): A6J38_05215 [ARB89952.1]
GH19 (1): A6J38_02960 [ARB89547.1]
GH23 (3): A6J38_05875 [ARB90072.1]; A6J38_09100 [ARB90638.1]; A6J38_06235 [ARB90139.1]
GH77 (1): A6J38_03265 (MalQ) [AVH82719.1]
GH102 (1): A6J38_00615 [ARB89146.1]
GHnc (1): A6J38_07945 (MltG) [ARB90431.1]
GT2 (5): A6J38_02135 [ARB89398.1]; A6J38_05665 [ARB90666.1]; A6J38_01535 [ARB89297.1]; A6J38_05670 [ARB90033.1]; A6J38_06820 [ARB90244.1]
GT4 (1): A6J38_01525 [ARB89295.1]
GT5 (1): A6J38_03245 [ARB89599.1]
GT8 (1): A6J38_08980 [ARB90616.1]
GT9 (3): A6J38_04500 [ARB89825.1]; A6J38_08965 [ARB90613.1]; A6J38_07620 [ARB90371.1]
GT19 (1): A6J38_04720 [ARB89868.1]
GT25 (2): A6J38_06205 [ARB90135.1]; A6J38_01530 [ARB89296.1]
GT28 (1): A6J38_04340 (MurG) [ARB89794.2]
GT30 (1): A6J38_06825 [ARB90245.1]
GT35 (1): A6J38_03240 [ARB89598.1]
GT42 (2): A6J38_08475 (fragment) [ARB90674.1]; A6J38_08480 [ARB90530.2]
GT51 (3): A6J38_05865 [ARB90070.1]; A6J38_01395 [ARB89273.1]; A6J38_08035 [ARB90448.1]
GT52 (1): A6J38_01520 [ARB89294.1]
GT100 (1): A6J38_05660 [ARB90032.1]
GT119 (2): A6J38_04345 (FtsW) [ARB89795.1]; A6J38_01100 [ARB89222.1]
GT121 (1): A6J38_05645 [AVH82743.1]
CE9 (1): A6J38_00490 [ARB89128.1]
CE11 (1): A6J38_04310 [ARB89788.1]
CBM48+GH13 (2): A6J38_03255 [ARB89601.1]; A6J38_03260 [ARB89602.1]
CBM50 (1): A6J38_06555 [ARB90194.1]
CBM50+CBM50 (1): A6J38_00920 [ARB89189.1]

Together, these records describe Haemophilus influenzae FDAARGOS_199.